Pathway: Ubiquinone and other terpenoid-quinone biosynthesis - Acidithiobacillus sibiricus A1
KEGG pathway asib00130
Organism: Acidithiobacillus sibiricus A1 (Prokaryotes > Bacteria > other Pseudomonadota > Acidithiobacillales)
Genes are placed on KEGG's reference pathway by orthology. The organism may not use every step.
Only part of this genome's gene assignments is listed here.
Class: Metabolism > Metabolism of cofactors and vitamins

[Reactions]
- Phylloquinone => Phylloquinol. Phylloquinone + NADH + H+ <=> Phylloquinol + NAD+ (R03816, EC 1.6.5.2). Catalysed by NAD(P)H dehydrogenase (quinone): wrbA (R4T48_02295).
- Menaquinone => Menaquinol. Menaquinone + H+ + NADH <=> Menaquinol + NAD+ (R02964, EC 1.6.5.2). Catalysed by NAD(P)H dehydrogenase (quinone): wrbA.
